Protoporphyrin-IX biosynthesis in Lachancea mirantina

Class: Porphyrin-containing compound metabolism. Proteins placed by automatic annotation (unreviewed entries).

Sub-pathway: 5-aminolevulinate from glycine
Step 1 of 1: 5-aminolevulinate synthase (EC 2.3.1.37). Genes: LAMI_0B05204G (A0A1G4IWI5)
  succinyl-CoA + glycine + H(+) = 5-aminolevulinate + CO2 + CoA [RHEA:12921]

Sub-pathway: coproporphyrinogen-III from 5-aminolevulinate
Step 1 of 4: porphobilinogen synthase (EC 4.2.1.24). Genes: LAMI_0G05732G (A0A1G4K8Z4)
  2 5-aminolevulinate = porphobilinogen + 2 H2O + H(+) [RHEA:24064]
Step 4 of 4: uroporphyrinogen decarboxylase (EC 4.1.1.37). Genes: LAMI_0G00804G (A0A1G4K769)
  uroporphyrinogen III + 4 H(+) = coproporphyrinogen III + 4 CO2 [RHEA:19865]
  uroporphyrinogen I + 4 H(+) = coproporphyrinogen I + 4 CO2 [RHEA:31239]

Sub-pathway: protoporphyrin-IX from protoporphyrinogen-IX
Step 1 of 1: protoporphyrinogen oxidase (EC 1.3.3.4). Genes: LAMI_0A06920G (A0A1G4IQX2)
  protoporphyrinogen IX + 3 O2 = protoporphyrin IX + 3 H2O2 [RHEA:25576]

Not placed at a step:
Other members. Genes: LAMI_0A04170G (A0A1G4IPB4), LAMI_0B05138G (A0A1G4IW66), LAMI_0C05380G (A0A1G4J364)
